Glycolysis in Leifsonia naganoensis

Class: Carbohydrate degradation. Proteins placed by automatic annotation (unreviewed entries).

Sub-pathway: D-glyceraldehyde 3-phosphate and glycerone phosphate from D-glucose
Step 2 of 4: glucose-6-phosphate isomerase (EC 5.3.1.9). Genes: pgi (HNR14_003557, A0A853DRJ1)
  alpha-D-glucose 6-phosphate = beta-D-fructose 6-phosphate [RHEA:11816]
Step 3 of 4: 6-phosphofructokinase (EC 2.7.1.11). Genes: pfkA (HNR14_000176, A0A853DRL0)
  beta-D-fructose 6-phosphate + ATP = beta-D-fructose 1,6-bisphosphate + ADP + H(+) [RHEA:16109]
Step 4 of 4: fructose-bisphosphate aldolase (EC 4.1.2.13). Genes: HNR14_003137 (A0A853DQB2)
  beta-D-fructose 1,6-bisphosphate = D-glyceraldehyde 3-phosphate + dihydroxyacetone phosphate [RHEA:14729]

Sub-pathway: D-glyceraldehyde 3-phosphate from glycerone phosphate
Step 1 of 1: triose-phosphate isomerase (EC 5.3.1.1). Genes: HNR14_003165 (A0A853DW29), tpiA (HNR14_003551, A0A853DYE6)
  D-glyceraldehyde 3-phosphate = dihydroxyacetone phosphate [RHEA:18585]

Sub-pathway: pyruvate from D-glyceraldehyde 3-phosphate
Step 2 of 5: phosphoglycerate kinase (EC 2.7.2.3). Genes: pgk (HNR14_003550, A0A853DVP7)
  (2R)-3-phosphoglycerate + ATP = (2R)-3-phospho-glyceroyl phosphate + ADP [RHEA:14801]
Step 3 of 5: phosphoglycerate mutase (2,3-diphosphoglycerate-dependent) (EC 5.4.2.11); phosphoglycerate mutase (2,3-diphosphoglycerate-independent) (EC 5.4.2.12). Genes: gpmA (HNR14_002795, A0A853DVD8)
  (2R)-2-phosphoglycerate = (2R)-3-phosphoglycerate [RHEA:15901]
Step 4 of 5: phosphopyruvate hydratase (EC 4.2.1.11). Genes: eno (HNR14_003079, A0A853DRJ9)
  (2R)-2-phosphoglycerate = phosphoenolpyruvate + H2O [RHEA:10164]
Step 5 of 5: pyruvate kinase (EC 2.7.1.40). Genes: HNR14_003512 (A0A853DXM3)
  pyruvate + ATP = phosphoenolpyruvate + ADP + H(+) [RHEA:18157]
